Pectin degradation in Allobosea psychrotolerans

Class: Glycan metabolism. Proteins placed by automatic annotation (unreviewed entries).

Sub-pathway: 2-dehydro-3-deoxy-D-gluconate from pectin
Step 4 of 5: 5-dehydro-4-deoxy-D-glucuronate isomerase (EC 5.3.1.17). Genes: kduI (CYD53_110182, A0A2S4M5S4)
  5-dehydro-4-deoxy-D-glucuronate = 3-deoxy-D-glycero-2,5-hexodiulosonate [RHEA:23896]
